Pentose phosphate pathway in Acetanaerobacterium elongatum CGMCC 1 5012
Subsystem of AGORA2 Acetanaerobacterium elongatum CGMCC 1 5012, a genome-scale metabolic model of Acetanaerobacterium elongatum CGMCC 1 5012, version 2.01. It holds 17 reactions and 23 genes.

reaction | equation | compartment | EC | gene rule | PMID
DRBK: Deoxyribokinase | ATP + 2-deoxy-D-ribose -> 2-deoxy-D-ribose 5-phosphate(2-) + ADP + proton | cytosol | 2.7.1.15 | BLR50_RS07310 | -
DRPAr: 2-Deoxy-D-ribose-5-phosphate acetaldehyde-lyase | 2-deoxy-D-ribose 5-phosphate(2-) <-> Acetaldehyde + Glyceraldehyde 3-phosphate | cytosol | 4.1.2.4 | BLR50_RS03845 | -
EDA_R: 2-dehydro-3-deoxy-D-gluconate-6-phosphate | 2-Dehydro-3-deoxy-D-gluconate 6-phosphate <-> Glyceraldehyde 3-phosphate + Pyruvate | cytosol | 4.1.2.14 | BLR50_RS09160 and BLR50_RS09160 | -
TALA: Transaldolase | Glyceraldehyde 3-phosphate + Sedoheptulose 7-phosphate <-> D-Erythrose 4-phosphate + D-Fructose 6-phosphate | cytosol | 2.2.1.2 | BLR50_RS09700 or BLR50_RS11320 or BLR50_RS11325 | -
FBA3: Sedoheptulose 1,7-bisphosphate D-glyceraldehyde-3-phosphate-lyase | Sedoheptulose 1,7-bisphosphate <-> Dihydroxyacetone phosphate + D-Erythrose 4-phosphate | cytosol | 4.1.2.13 | BLR50_RS01425 | -
TKT2: Transketolase | D-Erythrose 4-phosphate + D-xylulose 5-phosphate(2-) <-> D-Fructose 6-phosphate + Glyceraldehyde 3-phosphate | cytosol | 2.2.1.1 | (BLR50_RS10670 or BLR50_RS11335 or BLR50_RS03475) or (BLR50_RS10675 or BLR50_RS11340 or BLR50_RS03480) | -
TKT1: Transketolase | alpha-D-Ribose 5-phosphate + D-xylulose 5-phosphate(2-) <-> Glyceraldehyde 3-phosphate + Sedoheptulose 7-phosphate | cytosol | 2.2.1.1 | (BLR50_RS03475 or BLR50_RS10670 or BLR50_RS11335) or (BLR50_RS11340 or BLR50_RS03480 or BLR50_RS10675) | -
PFK_3: ATPSedoheptulose 7-phosphate 1-phosphotransferase | ATP + Sedoheptulose 7-phosphate -> ADP + proton + Sedoheptulose 1,7-bisphosphate | cytosol | 2.7.1.11 | BLR50_RS07675 | -
r0570: 2-Deoxy-D-Ribose 1-Phosphate 1, 5-Phosphomutase Ec:5.4.2.7 | 2-Deoxy-D-ribose 1-phosphate <-> 2-deoxy-D-ribose 5-phosphate(2-) | cytosol | 5.4.2.7 | BLR50_RS03835 | -
PPM: Phosphopentomutase | alpha-D-Ribose 1-phosphate <-> alpha-D-Ribose 5-phosphate | cytosol | 5.4.2.-, 5.4.2.2, 5.4.2.7 | BLR50_RS03835 | -
PRPPS: Phosphoribosylpyrophosphate Synthetase | ATP + alpha-D-Ribose 5-phosphate <-> AMP + proton + 5-Phospho-alpha-D-ribose 1-diphosphate | cytosol | 2.7.6.1 | BLR50_RS09830 | -
RPI: Ribose-5-Phosphate Isomerase | alpha-D-Ribose 5-phosphate <-> D-ribulose 5-phosphate(2-) | cytosol | 5.3.1.6 | BLR50_RS05500 or BLR50_RS13865 or BLR50_RS11330 | -
RPE: Ribulose 5-Phosphate 3-Epimerase | D-ribulose 5-phosphate(2-) <-> D-xylulose 5-phosphate(2-) | cytosol | 5.1.3.1 | BLR50_RS04490 or BLR50_RS13880 | -
RBK: Ribokinase | ATP + D-ribose -> ADP + proton + alpha-D-Ribose 5-phosphate | cytosol | 2.7.1.15 | BLR50_RS07310 | -
RBK_D: D-Ribulokinase | ATP + D-ribulose -> ADP + proton + D-ribulose 5-phosphate(2-) | cytosol | 2.7.1.47 | BLR50_RS10215 | -
RBK_L1: L-ribulokinase (L-ribulose) | ATP + L-Ribulose -> ADP + proton + L-Ribulose 5-phosphate | cytosol | 2.7.1.16 | BLR50_RS10215 | -
XYLK: Xylulokinase | ATP + D-xylulose -> ADP + proton + D-xylulose 5-phosphate(2-) | cytosol | 2.7.1.17 | BLR50_RS02250 | -